EMBL GEMs Marinobacter daepoensis DSM 16072: Cysteine Metabolism
Organism: Marinobacter daepoensis DSM 16072
12 reactions and 15 genes.
The model file names no subsystems; reactions are grouped by the subsystem or pathway that their identifiers have in BiGG, VMH, KEGG or MetaCyc, so a group may be only a fragment of its pathway.

1. Alanyl aminopeptidase (cys-gly), EC 3.4.13.18
   Cys-Gly + H2O -> L-Cysteine + Glycine  (cytosol)
   Genes: WP_029652225.1 or WP_029653673.1 or WP_029655373.1

2. Cysteine Desulfhydrase, EC 4.4.1.8
   L-Cysteine + H2O -> Hydrogen sulfide + Ammonium + Pyruvate  (cytosol)
   Genes: WP_029653386.1

3. Cysteine synthase, EC 2.5.1.65
   O-Acetyl-L-serine + Hydrogen sulfide -> Acetate + L-Cysteine + H+  (cytosol)
   Genes: WP_029653129.1 or WP_029654539.1

4. Cysteine desulfurase
   L-Cysteine -> L-Alanine + Sulfur  (cytosol)
   Genes: WP_029653673.1

5. Sulfate adenyltransferase, EC 2.7.7.4
   ATP + GTP + H2O + Sulfate -> Adenosine 5'-phosphosulfate + GDP + Phosphate + Diphosphate  (cytosol)
   Genes: WP_029652293.1

6. Adenylyl-sulfate kinase, EC 2.7.1.25
   Adenosine 5'-phosphosulfate + ATP -> ADP + H+ + 3'-Phosphoadenylyl sulfate  (cytosol)
   Genes: WP_029652923.1

7. Phosphoadenylyl-sulfate reductase (thioredoxin), EC 1.8.4.8
   3'-Phosphoadenylyl sulfate + Reduced thioredoxin -> 2 H+ + Adenosine 3',5'-bisphosphate + Sulfite + Oxidized thioredoxin  (cytosol)
   Genes: WP_022987533.1

8. 3',5'-bisphosphate nucleotidase, EC 3.1.3.7
   H2O + Adenosine 3',5'-bisphosphate -> AMP + Phosphate  (cytosol)
   Genes: WP_029652892.1

9. Phosphoadenylyl-sulfate reductase (glutaredoxin), EC 1.8.4.8
   Glutaredoxin (reduced) + 3'-Phosphoadenylyl sulfate -> Glutaredoxin (oxidized) + 2 H+ + Adenosine 3',5'-bisphosphate + Sulfite  (cytosol)
   Genes: WP_029653001.1 or WP_029653089.1

10. Serine O-acetyltransferase, EC 2.3.1.30
   Acetyl-CoA + L-Serine <-> O-Acetyl-L-serine + CoA  (cytosol)
   Genes: WP_022990808.1 or WP_029653675.1

11. O-acetyl-L-serine sulfhydrylase, EC 2.5.1.47
   O-Acetyl-L-serine + Thiosulfate -> Acetate + S-Sulfo-L-cysteine  (cytosol)
   Genes: WP_029653129.1 or WP_029654038.1

12. S-sulfo-L-cysteine sulfite lyase
   2 Reduced glutathione + S-Sulfo-L-cysteine -> L-Cysteine + Oxidized glutathione + H+ + Sulfite  (cytosol)

Genes: WP_029652923.1, WP_029652225.1, WP_029653673.1, WP_029655373.1, WP_029652892.1, WP_029653386.1, WP_029653129.1, WP_029654539.1, WP_022987533.1, WP_029653001.1, WP_029653089.1, WP_029652293.1, WP_022990808.1, WP_029653675.1, WP_029654038.1